Organism: Robertmurraya kyonggiensis. Proteins placed by automatic annotation (unreviewed entries).

Sub-pathway: glutaryl-CoA from L-lysine
Step 6 of 6: dihydrolipoyllysine-residue succinyltransferase (EC 2.3.1.61). Genes: odhB (FA727_07515, A0A4U1DB09)
  N(6)-[(R)-dihydrolipoyl]-L-lysyl-[protein] + succinyl-CoA = N(6)-[(R)-S(8)-succinyldihydrolipoyl]-L-lysyl-[protein] + CoA [RHEA:15213]

Pathway: L-lysine degradation via saccharopine pathway (amino-acid degradation) in Robertmurraya kyonggiensis.
